NAD(+) biosynthesis in Varanus komodoensis

Class: Cofactor biosynthesis. Proteins placed by automatic annotation (unreviewed entries).

Sub-pathway: nicotinamide D-ribonucleotide from 5-phospho-alpha-D-ribose 1-diphosphate and nicotinamide
Step 1 of 1: nicotinamide phosphoribosyltransferase (EC 2.4.2.12). Genes: NAMPT (A0A8D2LYC4)
  beta-nicotinamide D-ribonucleotide + diphosphate = 5-phospho-alpha-D-ribose 1-diphosphate + nicotinamide + H(+) [RHEA:16149]

Sub-pathway: nicotinate D-ribonucleotide from nicotinate
Step 1 of 1: nicotinate phosphoribosyltransferase (EC 6.3.4.21). Genes: NAPRT (A0A8D2LT50)
  5-phospho-alpha-D-ribose 1-diphosphate + nicotinate + ATP + H2O = nicotinate beta-D-ribonucleotide + ADP + phosphate + diphosphate [RHEA:36163]

Sub-pathway: quinolinate from L-kynurenine
Step 1 of 3: kynurenine 3-monooxygenase (EC 1.14.13.9). Genes: KMO (A0A8D2IU39)
  L-kynurenine + NADPH + O2 + H(+) = 3-hydroxy-L-kynurenine + NADP(+) + H2O [RHEA:20545]
Step 2 of 3: kynureninase (EC 3.7.1.3). Genes: KYNU (A0A8D2J6Q0)
  3-hydroxy-L-kynurenine + H2O = 3-hydroxyanthranilate + L-alanine + H(+) [RHEA:25143]
  L-kynurenine + H2O = anthranilate + L-alanine + H(+) [RHEA:16813]
Step 3 of 3: 3-hydroxyanthranilate 3,4-dioxygenase (EC 1.13.11.6). Genes: HAAO (A0A8D2L4U9)
  3-hydroxyanthranilate + O2 = (2Z,4Z)-2-amino-3-carboxymuconate 6-semialdehyde [RHEA:17953]

Sub-pathway: nicotinate D-ribonucleotide from quinolinate
Step 1 of 1: nicotinate-nucleotide diphosphorylase (carboxylating) (EC 2.4.2.19). Genes: QPRT (A0A8D2JCF5)
  nicotinate beta-D-ribonucleotide + CO2 + diphosphate = quinolinate + 5-phospho-alpha-D-ribose 1-diphosphate + 2 H(+) [RHEA:12733]

Sub-pathway: deamido-NAD(+) from nicotinate D-ribonucleotide
Step 1 of 1: nicotinate-nucleotide adenylyltransferase (EC 2.7.7.18); nicotinamide-nucleotide adenylyltransferase (EC 2.7.7.1). Genes: NMNAT2 (A0A8D2J0F0)
  nicotinate beta-D-ribonucleotide + ATP + H(+) = deamido-NAD(+) + diphosphate [RHEA:22860]
  beta-nicotinamide D-ribonucleotide + ATP + H(+) = diphosphate + NAD(+) [RHEA:21360]

Sub-pathway: NAD(+) from deamido-NAD(+) (L-Gln route)
Step 1 of 1: NAD(+) synthase (glutamine-hydrolyzing) (EC 6.3.5.1). Genes: ENSVKKG00000013204.1 (A0A8D2LDC1)
  deamido-NAD(+) + L-glutamine + ATP + H2O = L-glutamate + AMP + diphosphate + NAD(+) + H(+) [RHEA:24384]
